# Lipid metabolism > phytosterol biosynthesis > plant sterol pathway > sterol delta8-delta7 isomerase

Organism: Lupinus albus
Source: MapMan bin assignment (PLAZA 5.0)

Genes assigned to this bin (1):
- Lalb_Chr14g0371281

Identifier: 5.5.1.4
Parent bin: Lipid metabolism > phytosterol biosynthesis > plant sterol pathway
